MapMan bin: Protein translocation > endoplasmic reticulum > co-translational insertion system > SRP (signal recognition particle) complex
Species: Beta vulgaris subsp. vulgaris
Database: MapMan bin assignment (MapMan store resource 534)
Identifier: 23.3.1.1
Parent bin: Protein translocation > endoplasmic reticulum > co-translational insertion system
Child terms with annotated genes: Protein translocation > endoplasmic reticulum > co-translational insertion system > SRP (signal recognition particle) complex > component SRP19 (1); Protein translocation > endoplasmic reticulum > co-translational insertion system > SRP (signal recognition particle) complex > component SRP72 (1); Protein translocation > endoplasmic reticulum > co-translational insertion system > SRP (signal recognition particle) complex > component SRP9 (1); Protein translocation > endoplasmic reticulum > co-translational insertion system > SRP (signal recognition particle) complex > component SRP14 (2); Protein translocation > endoplasmic reticulum > co-translational insertion system > SRP (signal recognition particle) complex > component SRP54 (1); Protein translocation > endoplasmic reticulum > co-translational insertion system > SRP (signal recognition particle) complex > component SRP68 (1)

Protein translocation > endoplasmic reticulum > co-translational insertion system > SRP (signal recognition particle) complex > component SRP19 (1):
bv3_070160_kwxi

Protein translocation > endoplasmic reticulum > co-translational insertion system > SRP (signal recognition particle) complex > component SRP72 (1):
bv_020140_wtxp

Protein translocation > endoplasmic reticulum > co-translational insertion system > SRP (signal recognition particle) complex > component SRP9 (1):
- bv1_017180_shtm

Protein translocation > endoplasmic reticulum > co-translational insertion system > SRP (signal recognition particle) complex > component SRP14 (2):
bv3_058220_wpfa, bv_030330_wwwj

Protein translocation > endoplasmic reticulum > co-translational insertion system > SRP (signal recognition particle) complex > component SRP54 (1):
- bv9_219280_gkxu

Protein translocation > endoplasmic reticulum > co-translational insertion system > SRP (signal recognition particle) complex > component SRP68 (1):
- bv7_168050_fszh
